Multi-process regulation > Rop-GTPase regulatory system > ROP GTPase effector activities > GTPase effector (BDR)
Populus trichocarpa, MapMan bin assignment (PLAZA 5.0)

Identifier: 27.4.5.3
Parent bin: Multi-process regulation > Rop-GTPase regulatory system > ROP GTPase effector activities

Genes assigned to this bin (12):
- LOC18104811 (uncharacterized LOC18104811)
- LOC7455671 (uncharacterized LOC7455671)
- LOC7462142 (uncharacterized LOC7462142)
- LOC7464561 (uncharacterized LOC7464561)
- LOC7465058 (uncharacterized LOC7465058)
- LOC7469614 (uncharacterized LOC7469614)
- LOC7469911 (uncharacterized LOC7469911)
- LOC7473159 (uncharacterized LOC7473159)
- LOC7474527 (uncharacterized LOC7474527)
- LOC7479506 (uncharacterized LOC7479506)
- LOC7487995 (uncharacterized LOC7487995)
- LOC7490355 (uncharacterized LOC7490355)
